One subsystem of Path2Models BMID000000141923, a genome-scale metabolic model of Wolbachia sp. subsp. Drosophila simulans (strain wRi): 7 reactions and 1 gene.
The model assigns no subsystems; reactions are grouped by the KEGG pathway of their KEGG reaction, so a group may be only a fragment of its pathway. Arrows are two-way because the pipeline did not curate directions.

1. L-tyrosine:2-oxoglutarate aminotransferase, EC 2.6.1.1, 2.6.1.5, 2.6.1.57, 2.6.1.9
   2-oxoglutarate + L-tyrosine zwitterion ⇌ 3-(4-hydroxyphenyl)pyruvate + L-glutamate  (intracellular)
   Genes: WRi_009850

2. L-Tyrosine:oxygen oxidoreductase (deaminating), EC 1.4.3.2
   H(+) + H2O + dioxygen + L-tyrosine zwitterion ⇌ H(+) + NH4(+) + 3-(4-hydroxyphenyl)pyruvate + hydrogen peroxide  (intracellular)
   Genes: WRi_009850

3. L-tyrosine:pyruvate aminotransferase, EC 2.6.1.58
   pyruvate + L-tyrosine zwitterion ⇌ 3-(4-hydroxyphenyl)pyruvate + L-alanine zwitterion  (intracellular)
   Genes: WRi_009850

4. L-phenylalanine:pyruvate aminotransferase, EC 2.6.1.58
   pyruvate + L-phenylalanine ⇌ keto-phenylpyruvate + L-alanine zwitterion  (intracellular)
   Genes: WRi_009850

5. L-Phenylalanine:2-oxoglutarate aminotransferase, EC 2.6.1.1, 2.6.1.24, 2.6.1.42, 2.6.1.5, 2.6.1.57, 2.6.1.58, 2.6.1.60, 2.6.1.7, 2.6.1.9
   2-oxoglutarate + L-phenylalanine ⇌ keto-phenylpyruvate + L-glutamate  (intracellular)
   Genes: WRi_009850

6. L-phenylalanine:NAD+ oxidoreductase (deaminating), EC 1.4.1.20, 1.4.1.9
   H2O + NAD(+) + L-phenylalanine ⇌ H(+) + NADH(2-) + NH4(+) + keto-phenylpyruvate  (intracellular)
   Genes: WRi_009850

7. L-Phenylalanine:oxygen oxidoreductase (deaminating), EC 1.4.3.2
   H2O + dioxygen + L-phenylalanine ⇌ NH4(+) + keto-phenylpyruvate + hydrogen peroxide  (intracellular)
   Genes: WRi_009850

Subsystem: Phenylalanine, tyrosine and tryptophan biosynthesis